Organism: Anopheles merus. Proteins placed by automatic annotation (unreviewed entries).

Member: 2-methoxy-6-polyprenyl-1,4-benzoquinol methylase (EC 2.1.1.201). Genes: coq5 (A0A182V8I7)
  a 2-methoxy-6-(all-trans-polyprenyl)benzene-1,4-diol + S-adenosyl-L-methionine = a 5-methoxy-2-methyl-3-(all-trans-polyprenyl)benzene-1,4-diol + S-adenosyl-L-homocysteine + H(+) [RHEA:28286]
Member: 3-demethylubiquinol 3-O-methyltransferase (EC 2.1.1.64); polyprenyldihydroxybenzoate methyltransferase (EC 2.1.1.114). Genes: coq3 (A0A182VLW3)
  a 3-demethylubiquinol + S-adenosyl-L-methionine = a ubiquinol + S-adenosyl-L-homocysteine + H(+) [RHEA:44380]
  a 3-demethylubiquinone + S-adenosyl-L-methionine = a ubiquinone + S-adenosyl-L-homocysteine [RHEA:81215]
  a 3,4-dihydroxy-5-(all-trans-polyprenyl)benzoate + S-adenosyl-L-methionine = a 4-hydroxy-3-methoxy-5-(all-trans-polyprenyl)benzoate + S-adenosyl-L-homocysteine + H(+) [RHEA:44452]
Member: 4-hydroxybenzoate polyprenyltransferase (EC 2.5.1.39). Genes: coq2 (A0A182UW63)
  an all-trans-polyprenyl diphosphate + 4-hydroxybenzoate = a 4-hydroxy-3-(all-trans-polyprenyl)benzoate + diphosphate [RHEA:44504]
  all-trans-decaprenyl diphosphate + 4-hydroxybenzoate = 4-hydroxy-3-(all-trans-decaprenyl)benzoate + diphosphate [RHEA:44564]
  all-trans-nonaprenyl diphosphate + 4-hydroxybenzoate = 4-hydroxy-3-(all-trans-nonaprenyl)benzoate + diphosphate [RHEA:17709]
Member: 3-demethoxyubiquinol 3-hydroxylase (EC 1.14.99.60). Genes: coq7 (A0A182UNZ1)
  a 5-methoxy-2-methyl-3-(all-trans-polyprenyl)benzene-1,4-diol + AH2 + O2 = a 3-demethylubiquinol + A + H2O [RHEA:50908]
Member: 4-hydroxy-3-methoxy-5-polyprenylbenzoate decarboxylase (EC 4.1.1.130). Genes: AMEM006648 (A0A182V059)
  a 4-hydroxy-3-methoxy-5-(all-trans-polyprenyl)benzoate + H(+) = a 2-methoxy-6-(all-trans-polyprenyl)phenol + CO2 [RHEA:81179]
Other members. Genes: AMEM000496 (A0A182UMN4)

Pathway: ubiquinone biosynthesis (cofactor biosynthesis) in Anopheles merus.
